Organism: Citrus clementina
Source: MapMan bin assignment (PLAZA 5.0)

Genes assigned to this bin (2):
- LOC18047719 (probable inactive receptor kinase At2g26730)
- LOC18050578 (probable inactive receptor kinase At2g26730)

MapMan bin: External stimuli response > symbiont > symbiosis signalling pathway > infection-specific kinase (RINRK)
Identifier: 26.10.1.11
Parent bin: External stimuli response > symbiont > symbiosis signalling pathway
